Organism: Skermania piniformis DSM 43998, genome GCF_019285775.1 (Actinomycetota); 1 of 9 orthologous groups of one pathway present.

- LpxP, Palmitoleoyl-ACP: Kdo2-lipid-IV acyltransferase (COG1560; EC 2.3.1.242): KV203_RS08910 (WP_246600781.1, 318 aa)
  (9Z)-hexadecenoyl-[ACP] + alpha-Kdo-(2->4)-alpha-Kdo-(2->6)-lipid IVA (E. coli) = (9Z)-hexadecenoyl-(Kdo)2-lipid IVA (E. coli) + holo-[ACP]
Not found in this genome: LpxA (COG1043), LpxC (COG0774), LpxD (COG1044), LpxB (COG0763), LpxK (COG1663), KdsA (COG2877), KdsB (COG1212), KdtA (COG1519)

Pathway or system: Lipid A biosynthesis.
